Organism: Brassica oleracea
Source: MapMan bin assignment (PLAZA 5.0)

Genes assigned to this bin (1):
- BolC5t29422H

MapMan bin: Coenzyme metabolism > chlorophyll metabolism > chlorophyll biosynthesis > magnesium-chelatase complex > component CHLD
Identifier: 7.13.1.1.1
Parent bin: Coenzyme metabolism > chlorophyll metabolism > chlorophyll biosynthesis > magnesium-chelatase complex
